Oxidative phosphorylation - Ketogulonicigenium robustum
KEGG pathway kro00190
Organism: Ketogulonicigenium robustum (Prokaryotes > Bacteria > Alphaproteobacteria > Ketogulonicigenium)
Projected from a reference pathway through KEGG orthologs, so not all of it need apply to this organism.
Class: Metabolism > Energy metabolism

[Reactions]
- Succinate + Quinone => Fumarate + Hydroquinone. Quinone + Succinate <=> Hydroquinone + Fumarate (R02164, EC 1.3.5.1). Catalysed by succinate dehydrogenase flavoprotein subunit: sdhA (BVG79_00135); succinate dehydrogenase iron-sulfur subunit: sdhB (BVG79_00139); succinate dehydrogenase cytochrome b subunit: sdhC (BVG79_00133); succinate dehydrogenase membrane anchor subunit: sdhD (BVG79_00134).
- Ubiquinone + NADH + H+ => Ubiquinol + NAD+. Ubiquinone + NADH + H+ + 4 H+ <=> Ubiquinol + NAD+ + 4 H+ (R11945, EC 7.1.1.2). Catalysed by NADH-quinone oxidoreductase subunit A: nuoA (BVG79_01891); NADH-quinone oxidoreductase subunit B: nuoB (BVG79_01890); NADH-quinone oxidoreductase subunit C: nuoC (BVG79_01889); NADH-quinone oxidoreductase subunit D: nuoD (BVG79_01887); NADH-quinone oxidoreductase subunit E: nuoE (BVG79_01885); NADH-quinone oxidoreductase subunit F: nuoF (BVG79_01883); NADH-quinone oxidoreductase subunit G: nuoG (BVG79_01881); NADH-quinone oxidoreductase subunit H: nuoH (BVG79_01880); NADH-quinone oxidoreductase subunit I: nuoI (BVG79_01879); NADH-quinone oxidoreductase subunit J: nuoJ (BVG79_01878); NADH-quinone oxidoreductase subunit K: nuoK (BVG79_01877); NADH-quinone oxidoreductase subunit L: nuoL (BVG79_01876); NADH-quinone oxidoreductase subunit M: nuoM (BVG79_01875); NADH-quinone oxidoreductase subunit N: nuoN (BVG79_01874).

[Other genes on the map]
- ndh (BVG79_00477): NADH dehydrogenase protein [K03885; EC 1.6.5.9]
- petA (BVG79_02421): ubiquinol-cytochrome c reductase iron-sulfur subunit [K00411; EC 7.1.1.8]
- petB (BVG79_02422): ubiquinol-cytochrome c reductase cytochrome b subunit [K00412]
- petC (BVG79_02423): ubiquinol-cytochrome c reductase cytochrome c1 subunit [K00413]
- cyoE (BVG79_00565): putative protoheme IX farnesyltransferase [K02257; EC 2.5.1.141]
- coxC (BVG79_00568): cytochrome c oxidase subunit III [K02276; EC 7.1.1.9]
- coxA (BVG79_02104): cytochrome c oxidase subunit I [K02274; EC 7.1.1.9]
- coxB (BVG79_00564): cytochrome c oxidase subunit II [K02275; EC 7.1.1.9]
- ctaG (BVG79_00567): cytochrome C oxidase assembly protein [K02258]
- ctaA (BVG79_01410): cytochrome oxidase assembly protein [K02259; EC 1.17.99.9]
- cydA (BVG79_00206): transmembrane cytochrome D ubiquinol oxidase subunit I [K00425; EC 7.1.1.7]
- cydB (BVG79_00205): cytochrome d oxidase subunit II [K00426; EC 7.1.1.7]
- cycA (BVG79_00331): cytochrome c2 [K08738]
- cyt (BVG79_00688): cytochrome C, class I [K08738]
- atpA (BVG79_00715): F-type H+-transporting ATPase subunit alpha [K02111; EC 7.1.2.2, 7.2.2.1]
- atpD (BVG79_00717): F-type H+-transporting ATPase subunit beta [K02112; EC 7.1.2.2, 7.2.2.1]
- atpG (BVG79_00716): F-type H+-transporting ATPase subunit gamma [K02115]
- atpH (BVG79_00714): F-type H+-transporting ATPase subunit delta [K02113]
- atpC (BVG79_00718): F-type H+-transporting ATPase subunit epsilon [K02114]
- atpB (BVG79_00108): F-type H+-transporting ATPase subunit a [K02108]
- BVG79_00110: ATP synthase F0, B subunit [K02109]
- BVG79_00111: H+-transporting two-sector ATPase, B/B' subunit [K02109]
- atpE (BVG79_00109): F-type H+-transporting ATPase subunit c [K02110]
- ppaC (BVG79_00725): manganese-dependent inorganic pyrophosphatase [K15986; EC 3.6.1.1]
- ppk (BVG79_00638): polyphosphate kinase [K00937; EC 2.7.4.1]

[Compounds on the reference map, across all species]
H2O; ATP; NAD+; NADH; Oxygen; ADP; Orthophosphate; Diphosphate; Succinate; H+; Fumarate; Triphosphate

[Modules complete in this genome]
- NADH:quinone oxidoreductase, prokaryotes (M00144)
- Succinate dehydrogenase, prokaryotes (M00149)
- Cytochrome bc1 complex respiratory unit (M00151)
- Cytochrome c oxidase, prokaryotes (M00155)
- F-type ATPase, prokaryotes and chloroplasts (M00157)
